N-Glycan biosynthesis - Betta splendens (Siamese fighting fish)
KEGG pathway bspl00510
Organism: Betta splendens (Siamese fighting fish) (Eukaryotes > Animals > Fishes > other Teleostei)
The steps and any description are KEGG's general ones. This genome's genes are matched to them by orthology.
Class: Metabolism > Glycan biosynthesis and metabolism

## N-glycan precursor biosynthesis (module M00055, complete in this genome)
Step 1: Dolichyl phosphate => N-Acetyl-D-glucosaminyldiphosphodolichol. UDP-N-acetyl-alpha-D-glucosamine + Dolichyl phosphate <=> UMP + N-Acetyl-D-glucosaminyldiphosphodolichol (R05969, EC 2.7.8.15). Catalysed by UDP-N-acetylglucosamine--dolichyl-phosphate N-acetylglucosaminephosphotransferase: dpagt1 (114869000).
Step 2: N-Acetyl-D-glucosaminyldiphosphodolichol => N,N'-Chitobiosyldiphosphodolichol. UDP-N-acetyl-D-glucosamine + N-Acetyl-D-glucosaminyldiphosphodolichol <=> UDP + N,N'-Chitobiosyldiphosphodolichol (R05970, EC 2.4.1.141). Catalysed by beta-1,4-N-acetylglucosaminyltransferase: alg13 (114857348), zgc:92907 (114865018); beta-1,4-N-acetylglucosaminyltransferase: alg14 (114854251).
Step 3: N,N'-Chitobiosyldiphosphodolichol => (GlcNAc)2 (Man)1 (PP-Dol)1. GDP-D-mannose + N,N'-Chitobiosyldiphosphodolichol <=> GDP + G00003 (R05972, EC 2.4.1.142). Catalysed by beta-1,4-mannosyltransferase: alg1 (114860525).
Step 4: (GlcNAc)2 (Man)1 (PP-Dol)1 => (GlcNAc)2 (Man)2 (PP-Dol)1. GDP-D-mannose + G00003 <=> GDP + G00004 (R05973, EC 2.4.1.132). Catalysed by alpha-1,3/alpha-1,6-mannosyltransferase: alg2 (114843469).
Step 5: (GlcNAc)2 (Man)2 (PP-Dol)1 => (GlcNAc)2 (Man)3 (PP-Dol)1. GDP-D-mannose + G00004 <=> GDP + G00005 (R06238, EC 2.4.1.257). Catalysed by alpha-1,3/alpha-1,6-mannosyltransferase: alg2.
Step 6: (GlcNAc)2 (Man)3 (PP-Dol)1 => (GlcNAc)2 (Man)4 (PP-Dol)1. G00005 + GDP-D-mannose <=> G10526 + GDP (R06127, EC 2.4.1.131). Catalysed by alpha-1,2-mannosyltransferase: 114846718, alg11 (114870176).
Step 7: (GlcNAc)2 (Man)4 (PP-Dol)1 => (GlcNAc)2 (Man)5 (PP-Dol)1. G10526 + GDP-D-mannose <=> G00006 + GDP (R06128, EC 2.4.1.131). Catalysed by alpha-1,2-mannosyltransferase: 114846718, alg11.
Step 8: (GlcNAc)2 (Man)5 (PP-Dol)1 => (GlcNAc)2 (Man)6 (PP-Dol)1. Dolichyl phosphate D-mannose + G00006 <=> Dolichyl phosphate + G10595 (R06258, EC 2.4.1.258). Catalysed by alpha-1,3-mannosyltransferase: alg3 (114844849).
Step 9: (GlcNAc)2 (Man)6 (PP-Dol)1 => (GlcNAc)2 (Man)7 (PP-Dol)1. Dolichyl phosphate D-mannose + G10595 <=> Dolichyl phosphate + G10596 (R06259, EC 2.4.1.259). Catalysed by alpha-1,2-mannosyltransferase: alg9 (114869787).
Step 10: (GlcNAc)2 (Man)7 (PP-Dol)1 => (GlcNAc)2 (Man)8 (PP-Dol)1. Dolichyl phosphate D-mannose + G10596 <=> Dolichyl phosphate + G10597 (R06260, EC 2.4.1.260). Catalysed by alpha-1,6-mannosyltransferase: alg12 (114861967).
Step 11: (GlcNAc)2 (Man)8 (PP-Dol)1 => (GlcNAc)2 (Man)9 (PP-Dol)1. Dolichyl phosphate D-mannose + G10597 <=> Dolichyl phosphate + G00007 (R06261, EC 2.4.1.261). Catalysed by alpha-1,2-mannosyltransferase: alg9.
Step 12: From the substrate of step 1: Dolichyl phosphate => Dolichyl beta-D-glucosyl phosphate. UDP-glucose + Dolichyl phosphate <=> UDP + Dolichyl beta-D-glucosyl phosphate (R01005, EC 2.4.1.117). Catalysed by dolichyl-phosphate beta-glucosyltransferase: alg5 (114869070).
Step 13: Dolichyl beta-D-glucosyl phosphate + (GlcNAc)2 (Man)9 (PP-Dol)1 => (Glc)1 (GlcNAc)2 (Man)9 (PP-Dol)1. Dolichyl D-glucosyl phosphate + G00007 <=> Dolichyl phosphate + G10598 (R06262, EC 2.4.1.267). Catalysed by alpha-1,3-glucosyltransferase: alg6 (114853774).
Step 14: (Glc)1 (GlcNAc)2 (Man)9 (PP-Dol)1 => (Glc)2 (GlcNAc)2 (Man)9 (PP-Dol)1. Dolichyl D-glucosyl phosphate + G10598 <=> Dolichyl phosphate + G10599 (R06263, EC 2.4.1.265). Catalysed by alpha-1,3-glucosyltransferase: alg8 (114869103).
Step 15: (Glc)2 (GlcNAc)2 (Man)9 (PP-Dol)1 => (Glc)3 (GlcNAc)2 (Man)9 (PP-Dol)1. Dolichyl D-glucosyl phosphate + G10599 <=> Dolichyl phosphate + G00008 (R06264, EC 2.4.1.256). Catalysed by alpha-1,2-glucosyltransferase: alg10 (114863080).

## N-glycan biosynthesis, complex type (module M00075, complete in this genome)
Step 1: (GlcNAc)3 (Man)5 (Asn)1 => (GlcNAc)3 (Man)3 (Asn)1. G00013 + 2 H2O <=> G00014 + 2 alpha-D-Mannose (R05984, EC 3.2.1.114). Catalysed by alpha-mannosidase II: man2a2 (114856995), man2a1 (114867106).
Step 2: (GlcNAc)3 (Man)3 (Asn)1 => (GlcNAc)4 (Man)3 (Asn)1. UDP-N-acetyl-D-glucosamine + G00014 <=> UDP + G00015 (R05985, EC 2.4.1.143). Catalysed by alpha-1,6-mannosyl-glycoprotein beta-1,2-N-acetylglucosaminyltransferase: si:ch73-91k6.2 (114849593), mgat2 (114849823).
Step 3: (GlcNAc)4 (Man)3 (Asn)1 => (GlcNAc)5 (Man)3 (Asn)1. UDP-N-acetyl-D-glucosamine + G00015 <=> UDP + G00019 (R05986, EC 2.4.1.144). Catalysed by beta-1,4-mannosyl-glycoprotein beta-1,4-N-acetylglucosaminyltransferase: mgat3b (114853704).
Step 4: From the product of step 2: (GlcNAc)4 (Man)3 (Asn)1 => (GlcNAc)5 (Man)3 (Asn)1. UDP-N-acetyl-D-glucosamine + G00015 <=> UDP + G00020 (R05987, EC 2.4.1.145). Catalysed by alpha-1,3-mannosylglycoprotein beta-1,4-N-acetylglucosaminyltransferase A/B: mgat4a (114846724), mgat4b (114863979), 114864394.
Step 5: (GlcNAc)5 (Man)3 (Asn)1 => (GlcNAc)6 (Man)3 (Asn)1. UDP-N-acetyl-D-glucosamine + G00020 <=> UDP + G00021 (R05991, EC 2.4.1.155). Catalysed by alpha-1,3(6)-mannosylglycoprotein beta-1,6-N-acetyl-glucosaminyltransferase: 114847546, mgat5 (114870384).
Step 6: (GlcNAc)6 (Man)3 (Asn)1 => (GlcNAc)7 (Man)3 (Asn)1. UDP-N-acetyl-D-glucosamine + G00021 <=> UDP + G00022 (R05992, EC 2.4.1.201). Catalysed by alpha-1,3-mannosylglycoprotein beta-1,4-N-acetylglucosaminyltransferase C: mgat4c (114857063), 114857320, zgc:101663 (114858890).
Step 7: From the product of step 2: (GlcNAc)4 (Man)3 (Asn)1 => Core fucose. GDP-L-fucose + G00015 <=> GDP + Core fucose (R05988, EC 2.4.1.68). Catalysed by glycoprotein 6-alpha-L-fucosyltransferase: fut8b (114849886).
Step 8: Core fucose => (Gal)2 (GlcNAc)4 (LFuc)1 (Man)3 (Asn)1. 2 UDP-D-galactose + Core fucose <=> 2 UDP + G00017 (R05989, EC 2.4.1.38). Catalysed by beta-1,4-galactosyltransferase 1: 114854399, 114864146, 114864147, 114869532; beta-1,4-galactosyltransferase 2: b4galt2 (114843885); beta-1,4-galactosyltransferase 3: si:dkey-199f5.8 (114842789), b4galt3 (114858227).
Step 9: (Gal)2 (GlcNAc)4 (LFuc)1 (Man)3 (Asn)1 => DS 3. 2 CMP-N-acetylneuraminate + G00017 <=> 2 CMP + DS 3 (R05990, EC 2.4.3.1). Catalysed by beta-galactoside alpha-2,6-sialyltransferase (sialyltransferase 1): st6gal1 (114869449).

## N-glycan precursor trimming (module M00073, complete in this genome)
Step 1: (Glc)3 (GlcNAc)2 (Man)9 (Asn)1 => (Glc)2 (GlcNAc)2 (Man)9 (Asn)1. H2O + G00009 <=> beta-D-Glucose + G00171 (R05979, EC 3.2.1.106). Catalysed by mannosyl-oligosaccharide glucosidase: mogs (114854435).
Step 2: (Glc)2 (GlcNAc)2 (Man)9 (Asn)1 => (Glc)1 (GlcNAc)2 (Man)9 (Asn)1. H2O + G00171 <=> D-Glucose + G00010 (R05980, EC 3.2.1.207). Catalysed by mannosyl-oligosaccharide alpha-1,3-glucosidase: ganabb (114864269).
Step 3: (Glc)1 (GlcNAc)2 (Man)9 (Asn)1 => (GlcNAc)2 (Man)9 (Asn)1. H2O + G00010 <=> D-Glucose + G00011 (R05981, EC 3.2.1.207). Catalysed by mannosyl-oligosaccharide alpha-1,3-glucosidase: ganabb.
Step 4: (GlcNAc)2 (Man)9 (Asn)1 => (GlcNAc)2 (Man)8 (Asn)1. H2O + G00011 <=> D-Mannose + G10694 (R06722, EC 3.2.1.209). Catalysed by endoplasmic reticulum Man9GlcNAc2 1,2-alpha-mannosidase: man1b1a (114867107).
Step 5: (GlcNAc)2 (Man)8 (Asn)1 => (GlcNAc)2 (Man)5 (Asn)1. G10694 + 3 H2O <=> G00012 + 3 D-Mannose (R12479, EC 3.2.1.113). Catalysed by mannosyl-oligosaccharide alpha-1,2-mannosidase: 114843717, man1a2 (114847258), man1a1 (114849431).

## Further reactions
  (Glc)3 (GlcNAc)2 (Man)9 (PP-Dol)1 + Protein asparagine => Dolichyl diphosphate + (Glc)3 (GlcNAc)2 (Man)9 (Asn)1. Protein asparagine + G00008 <=> Dolichyl diphosphate + G00009 (R05976, EC 2.4.99.18). Catalysed by dolichyl-diphosphooligosaccharide---protein glycosyltransferase subunit 4: ost4 (114849463); dolichyl-diphosphooligosaccharide---protein glycosyltransferase: 114843687, 114865289, stt3a (114869369); dolichyl-diphosphooligosaccharide---protein glycosyltransferase subunit 1 (ribophorin I): rpn1 (114856080); dolichyl-diphosphooligosaccharide---protein glycosyltransferase subunit 2 (ribophorin II): rpn2 (114855923); dolichyl-diphosphooligosaccharide---protein glycosyltransferase subunit DAD1/OST2: dad1 (114844840); dolichyl-diphosphooligosaccharide---protein glycosyltransferase subunit DDOST/WBP1: ddost (114859325); dolichyl-diphosphooligosaccharide---protein glycosyltransferase subunit MAGT1/TUSC3: tusc3 (114855276), magt1 (114864418); oligosaccharyltransferase complex subunit OSTC: ostc (114869517); transmembrane protein 258: tmem258 (114857859); dolichyl-diphosphooligosaccharide--protein glycosyltransferase subunit KCP2: krtcap2 (114843192).
  Dolichol => Dolichyl phosphate. CTP + Dolichol <=> CDP + Dolichyl phosphate (R01018, EC 2.7.1.108). Catalysed by dolichol kinase: dolk (114866435).
  GDP-mannose + Dolichyl phosphate => Dolichyl phosphate D-mannose. GDP-mannose + Dolichyl phosphate <=> GDP + Dolichyl phosphate D-mannose (R01009, EC 2.4.1.83). Catalysed by dolichol-phosphate mannosyltransferase: dpm1 (114859335); dolichol phosphate-mannose biosynthesis regulatory protein: dpm2 (114867337); dolichol-phosphate mannosyltransferase subunit 3: dpm3 (114865496).
  (GlcNAc)2 (Man)5 (Asn)1 => (GlcNAc)3 (Man)5 (Asn)1. UDP-N-acetyl-D-glucosamine + G00012 <=> UDP + G00013 (R05983, EC 2.4.1.101). Catalysed by alpha-1,3-mannosyl-glycoprotein beta-1,2-N-acetylglucosaminyltransferase: mgat1a (114843134), mgat1b (114865256).
  Dolichyl diphosphate => Dolichyl phosphate. Dolichyl diphosphate + H2O <=> Dolichyl phosphate + Orthophosphate (R01004, EC 3.6.1.43). Catalysed by dolichyldiphosphatase: dolpp1 (114867268).
  Polyprenol => Dolichol. Dolichol + NADP+ <=> Polyprenol + NADPH + H+ (R12299, EC 1.3.1.94). Catalysed by 3-oxo-5-alpha-steroid 4-dehydrogenase 3 / polyprenol reductase: srd5a3 (114852942).
  Polyprenol => ditrans,polycis-Polyprenal. Polyprenol + NAD+ <=> ditrans,polycis-Polyprenal + NADH + H+ (R13402, EC 1.1.1.441). Catalysed by polyprenol dehydrogenase [NAD(P)H]: 114847071, dhrsx (114848692).
  ditrans,polycis-Polyprenal => Dolichal. Dolichal + NADP+ <=> ditrans,polycis-Polyprenal + NADPH + H+ (R13444, EC 1.3.1.94). Catalysed by 3-oxo-5-alpha-steroid 4-dehydrogenase 3 / polyprenol reductase: srd5a3.
  Dolichal => Dolichol. Dolichol + NADP+ <=> Dolichal + NADPH + H+ (R13403, EC 1.1.1.441). Catalysed by polyprenol dehydrogenase [NAD(P)H]: 114847071, dhrsx.

## Interactions and regulation (reference wiring, genes placed by orthology)
  Key: -> activation, -| inhibition, => induced expression, =| repressed expression, --- binding, -+- dissociation, ..> indirect effect, -/- lost interaction, ... state change.
  man1b1a is linked to man1a2/man1a1/114843717 [MAN1A_C] (relation type not given)
  man1a2/man1a1/114843717 [MAN1A_C] is linked to mgat1a/mgat1b (relation type not given)

## Other genes on the map
  st6gal2a (114847594): beta-galactoside alpha-2,6-sialyltransferase 2 [K00779; EC 2.4.3.1]

## Modules complete in this genome
  N-glycan precursor biosynthesis (M00055)
  N-glycosylation by oligosaccharyltransferase (M00072)
  N-glycan precursor trimming (M00073)
  N-glycan biosynthesis, complex type (M00075)
